Organism: Deinococcus psychrotolerans. Proteins placed by automatic annotation (unreviewed entries).

Sub-pathway: D-ribose 5-phosphate from beta-D-ribopyranose
Step 2 of 2: ribokinase (EC 2.7.1.15). Genes: rbsK (EHF33_11430, A0A3G8YD06)
  D-ribose + ATP = D-ribose 5-phosphate + ADP + H(+) [RHEA:13697]

Pathway: D-ribose degradation (carbohydrate metabolism) in Deinococcus psychrotolerans.
